Pathway: Aminoacyl-tRNA biosynthesis - Sphingomonas aliaeris
KEGG pathway sari00970
Organism: Sphingomonas aliaeris (Prokaryotes > Bacteria > Alphaproteobacteria > Sphingomonas)
The steps and any description are KEGG's general ones. This genome's genes are matched to them by orthology.
Class: Genetic Information Processing > Translation

Reactions
  L-Tyrosine => L-Tyrosyl-tRNA(Tyr). ATP + L-Tyrosine + tRNA(Tyr) <=> AMP + Diphosphate + L-Tyrosyl-tRNA(Tyr) (R02918, EC 6.1.1.1). Catalysed by tyrosyl-tRNA synthetase: H5J25_11995.
  L-Alanine => L-Alanyl-tRNA. ATP + L-Alanine + tRNA(Ala) <=> AMP + Diphosphate + L-Alanyl-tRNA (R03038, EC 6.1.1.7). Catalysed by alanyl-tRNA synthetase: alaS (H5J25_09090).
  L-Asparaginyl-tRNA(Asn) => L-Aspartyl-tRNA(Asn). L-Asparaginyl-tRNA(Asn) + L-Glutamate + Orthophosphate + ADP <=> L-Aspartyl-tRNA(Asn) + L-Glutamine + ATP + H2O (R04212, EC 6.3.5.6). Catalysed by aspartyl-tRNA(Asn)/glutamyl-tRNA(Gln) amidotransferase subunit A: gatA (H5J25_05600), H5J25_11900; aspartyl-tRNA(Asn)/glutamyl-tRNA(Gln) amidotransferase subunit B: gatB (H5J25_05605); aspartyl-tRNA(Asn)/glutamyl-tRNA(Gln) amidotransferase subunit C: gatC (H5J25_05595).
  L-Cysteine => L-Cysteinyl-tRNA(Cys). ATP + L-Cysteine + tRNA(Cys) <=> AMP + Diphosphate + L-Cysteinyl-tRNA(Cys) (R03650, EC 6.1.1.16). Catalysed by cysteinyl-tRNA synthetase: H5J25_07605.
  Glutaminyl-tRNA => L-Glutamyl-tRNA(Gln). Glutaminyl-tRNA + L-Glutamate + Orthophosphate + ADP <=> L-Glutamyl-tRNA(Gln) + L-Glutamine + ATP + H2O (R03905, EC 6.3.5.7). Catalysed by aspartyl-tRNA(Asn)/glutamyl-tRNA(Gln) amidotransferase subunit A: gatA, H5J25_11900; aspartyl-tRNA(Asn)/glutamyl-tRNA(Gln) amidotransferase subunit B: gatB; aspartyl-tRNA(Asn)/glutamyl-tRNA(Gln) amidotransferase subunit C: gatC.
  L-Isoleucine => L-Isoleucyl-tRNA(Ile). ATP + L-Isoleucine + tRNA(Ile) <=> AMP + Diphosphate + L-Isoleucyl-tRNA(Ile) (R03656, EC 6.1.1.5). Catalysed by isoleucyl-tRNA synthetase: ileS (H5J25_06410).
  L-Leucine => L-Leucyl-tRNA. ATP + L-Leucine + tRNA(Leu) <=> AMP + Diphosphate + L-Leucyl-tRNA (R03657, EC 6.1.1.4). Catalysed by leucyl-tRNA synthetase: H5J25_17835.
  L-Lysine => L-Lysyl-tRNA. ATP + L-Lysine + tRNA(Lys) <=> AMP + Diphosphate + L-Lysyl-tRNA (R03658, EC 6.1.1.6). Catalysed by lysyl-tRNA synthetase, class I: H5J25_17465.
  L-Methionine => L-Methionyl-tRNA. ATP + L-Methionine + tRNA(Met) <=> AMP + Diphosphate + L-Methionyl-tRNA (R03659, EC 6.1.1.10). Catalysed by methionyl-tRNA synthetase: H5J25_09235.
  L-Methionyl-tRNA + 10-Formyltetrahydrofolate <=> Tetrahydrofolate + N-Formylmethionyl-tRNA (R03940, EC 2.1.2.9). Catalysed by methionyl-tRNA formyltransferase: H5J25_09035.
  L-Phenylalanine => L-Phenylalanyl-tRNA(Phe). ATP + L-Phenylalanine + tRNA(Phe) <=> AMP + Diphosphate + L-Phenylalanyl-tRNA(Phe) (R03660, EC 6.1.1.20). Catalysed by phenylalanyl-tRNA synthetase alpha chain: pheS (H5J25_18335); phenylalanyl-tRNA synthetase beta chain: H5J25_18330.
  L-Aspartate => L-Aspartyl-tRNA(Asp). tRNA(Asp) + L-Aspartate + ATP <=> L-Aspartyl-tRNA(Asp) + Diphosphate + AMP (R05577, EC 6.1.1.12). Catalysed by aspartyl-tRNA synthetase: aspS (H5J25_09330).
  L-Glutamate => L-Glutamyl-tRNA(Glu). tRNA(Glu) + L-Glutamate + ATP <=> L-Glutamyl-tRNA(Glu) + Diphosphate + AMP (R05578, EC 6.1.1.17). Catalysed by glutamyl-tRNA synthetase: H5J25_07765, H5J25_17520.

Other genes on the map
  H5J25_00015: tRNA-Ala [K14218]
  H5J25_15695: tRNA-Ala [K14218]
  H5J25_12170: tRNA-Ala [K14218]
  H5J25_11440: tRNA-Ala [K14218]
  H5J25_08935: tRNA-Arg [K14219]
  H5J25_16510: tRNA-Arg [K14219]
  H5J25_06645: tRNA-Arg [K14219]
  H5J25_11305: tRNA-Arg [K14219]
  H5J25_12050: tRNA-Asn [K14220]
  H5J25_11705: tRNA-Asp [K14221]
  H5J25_08860: tRNA-Cys [K14222]
  H5J25_08290: tRNA-Gln [K14223]
  H5J25_17035: tRNA-Gln [K14223]
  H5J25_12770: tRNA-Glu [K14224]
  H5J25_10515: tRNA-Glu [K14224]
  H5J25_13655: tRNA-Gly [K14225]
  H5J25_17905: tRNA-Gly [K14225]
  H5J25_08175: tRNA-Gly [K14225]
  H5J25_05755: tRNA-His [K14226]
  H5J25_00010: tRNA-Ile [K14227]
  H5J25_15700: tRNA-Ile [K14227]
  H5J25_17650: tRNA-Leu [K14228]
  H5J25_07935: tRNA-Leu [K14228]
  H5J25_18235: tRNA-Leu [K14228]
  H5J25_05630: tRNA-Leu [K14228]
  H5J25_11470: tRNA-Leu [K14228]
  H5J25_18545: tRNA-Lys [K14229]
  H5J25_10080: tRNA-Lys [K14229]
  H5J25_00030: tRNA-Met [K14230]
  H5J25_15680: tRNA-Met [K14230]
  H5J25_05830: tRNA-Met [K14230]
  H5J25_09705: tRNA-Ile [K14230]
  H5J25_03055: tRNA-Phe [K14231]
  H5J25_16395: tRNA-Pro [K14232]
  H5J25_09560: tRNA-Pro [K14232]
  H5J25_07545: tRNA-Pro [K14232]
  H5J25_14420: tRNA-Ser [K14233]
  H5J25_06625: tRNA-Ser [K14233]
  H5J25_01560: tRNA-Ser [K14233]
  H5J25_09205: tRNA-Ser [K14233]
  H5J25_13485: tRNA-Thr [K14234]
  H5J25_01195: tRNA-Thr [K14234]
  H5J25_08735: tRNA-Thr [K14234]
  H5J25_12630: tRNA-Trp [K14235]
  H5J25_13985: tRNA-Tyr [K14236]
  H5J25_05680: tRNA-Val [K14237]
  H5J25_03690: tRNA-Val [K14237]
  H5J25_16175: tRNA-Val [K14237]
